Polyketide sugar unit biosynthesis - Pseudomonas glycinae
KEGG pathway pgy00523
Organism: Pseudomonas glycinae (Prokaryotes > Bacteria > other Gammaproteobacteria > Pseudomonas)
The steps and any description are KEGG's general ones. This genome's genes are matched to them by orthology.
Class: Metabolism > Metabolism of terpenoids and polyketides

dTDP-L-Rha biosynthesis, Glc-1P => dTDP-L-Rha (module M00793, complete in this genome)
1) D-Glucose 1-phosphate => dTDP-glucose. dTTP + D-Glucose 1-phosphate <=> Diphosphate + dTDP-glucose (R02328, EC 2.7.7.24). Catalysed by glucose-1-phosphate thymidylyltransferase: rfbA (AWU82_24305).
2) dTDP-glucose => dTDP-4-oxo-6-deoxy-D-glucose. dTDP-glucose <=> dTDP-4-oxo-6-deoxy-D-glucose + H2O (R06513, EC 4.2.1.46). Catalysed by dTDP-glucose 4,6-dehydratase: rfbB (AWU82_24315).
3) dTDP-4-oxo-6-deoxy-D-glucose <=> dTDP-4-dehydro-beta-L-rhamnose (R06514, EC 5.1.3.13). Catalysed by dTDP-4-dehydrorhamnose 3,5-epimerase: rfbC (AWU82_00530), rfbC (AWU82_21250).
4) dTDP-4-dehydro-beta-L-rhamnose => dTDP-L-rhamnose. dTDP-L-rhamnose + NADP+ <=> dTDP-4-dehydro-beta-L-rhamnose + NADPH + H+ (R02777, EC 1.1.1.133). Catalysed by dTDP-4-dehydrorhamnose reductase: AWU82_17330, AWU82_24310.

Modules complete in this genome
* dTDP-L-Rha biosynthesis, Glc-1P => dTDP-L-Rha (M00793)
